Ubiquinone biosynthesis in Ramlibacter tataouinensis TTB310

Class: Cofactor biosynthesis. Proteins placed by automatic annotation (unreviewed entries).

Member: 4-hydroxybenzoate polyprenyltransferase (EC 2.5.1.39). Genes: ubiA (Rta_36240, F5Y1F5)
  all-trans-octaprenyl diphosphate + 4-hydroxybenzoate = 4-hydroxy-3-(all-trans-octaprenyl)benzoate + diphosphate [RHEA:27782]
Member: 2-methoxy-6-polyprenyl-1,4-benzoquinol methylase (EC 2.1.1.201); demethylmenaquinone methyltransferase (EC 2.1.1.163). Genes: ubiE (Rta_31230, F5XWT9)
  a 2-methoxy-6-(all-trans-polyprenyl)benzene-1,4-diol + S-adenosyl-L-methionine = a 5-methoxy-2-methyl-3-(all-trans-polyprenyl)benzene-1,4-diol + S-adenosyl-L-homocysteine + H(+) [RHEA:28286]
  a 2-demethylmenaquinol + S-adenosyl-L-methionine = a menaquinol + S-adenosyl-L-homocysteine + H(+) [RHEA:42640]
Member: 3-demethylubiquinol 3-O-methyltransferase (EC 2.1.1.64); 2-polyprenyl-6-hydroxyphenol methylase (EC 2.1.1.222). Genes: ubiG (Rta_13700, F5Y3I2)
  a 3-demethylubiquinol + S-adenosyl-L-methionine = a ubiquinol + S-adenosyl-L-homocysteine + H(+) [RHEA:44380]
  a 3-(all-trans-polyprenyl)benzene-1,2-diol + S-adenosyl-L-methionine = a 2-methoxy-6-(all-trans-polyprenyl)phenol + S-adenosyl-L-homocysteine + H(+) [RHEA:31411]
Other members. Genes: ubiB (Rta_31200, F5XWT6), Rta_34300 (F5XZI6)
